S-adenosylmethioninamine biosynthesis in Ptilorrhoa leucosticta

Class: Amine and polyamine biosynthesis. Proteins placed by automatic annotation (unreviewed entries).

Sub-pathway: S-adenosylmethioninamine from S-adenosyl-L-methionine
Step 1 of 1: adenosylmethionine decarboxylase (EC 4.1.1.50). Genes: Amd1 (PTILEU_R03194, A0A7K8LRQ8)
  S-adenosyl-L-methionine + H(+) = S-adenosyl 3-(methylsulfanyl)propylamine + CO2 [RHEA:15981]
